Dafachronic acid biosynthesis in Opisthocomus hoazin

Class: Steroid hormone biosynthesis. Proteins placed by automatic annotation (unreviewed entries).

Member: cholesterol 7-desaturase (EC 1.14.19.21). Genes: N306_05075 (A0A091XSC4)
  cholesterol + NADH + O2 + H(+) = 7-dehydrocholesterol + NAD(+) + 2 H2O [RHEA:51644]
  cholesterol + NADPH + O2 + H(+) = 7-dehydrocholesterol + NADP(+) + 2 H2O [RHEA:45024]
